One subsystem of EMBL GEMs Saccharospirillum impatiens DSM 12546, a genome-scale metabolic model of Saccharospirillum impatiens DSM 12546: 140 reactions and 138 genes.
The model file names no subsystems; reactions are grouped by the subsystem or pathway that their identifiers have in BiGG, VMH, KEGG or MetaCyc, so a group may be only a fragment of its pathway.

1. 4-amino-4-deoxychorismate synthase, EC 2.6.1.85
   Chorismate + L-Glutamine => 4-amino-4-deoxychorismate + L-Glutamate  (cytosol)
   Genes: (WP_028670993.1 and WP_028670994.1) or (WP_028670994.1 and WP_084649236.1) or (WP_028671596.1 and WP_084649236.1)

2. 4-aminobenzoate synthase, EC 4.1.3.38
   4-amino-4-deoxychorismate => 4-Aminobenzoate + H+ + Pyruvate  (cytosol)
   Genes: WP_028669937.1 or WP_084649231.1

3. Dihydropteroate synthase, EC 2.5.1.15
   4-Aminobenzoate + 6-hydroxymethyl-dihydropterin pyrophosphate => Dihydropteroate + Diphosphate  (cytosol)
   Genes: WP_028669188.1

4. Dihydrofolate synthase, EC 6.3.2.17
   ATP + Dihydropteroate + L-Glutamate => ADP + 7,8-Dihydrofolate + H+ + Phosphate  (cytosol)
   Genes: WP_028669852.1

5. Dihydrofolate reductase, EC 1.5.1.3
   7,8-Dihydrofolate + H+ + NADPH <=> NADP+ + 5,6,7,8-Tetrahydrofolate  (cytosol)
   Genes: WP_028670864.1

6. 1-deoxy-D-xylulose 5-phosphate synthase, EC 2.2.1.7
   Glyceraldehyde 3-phosphate + H+ + Pyruvate => CO2 + 1-deoxy-D-xylulose 5-phosphate  (cytosol)
   Genes: WP_028669229.1

7. 1-deoxy-D-xylulose reductoisomerase, EC 1.1.1.267
   1-deoxy-D-xylulose 5-phosphate + H+ + NADPH => 2-C-methyl-D-erythritol 4-phosphate + NADP+  (cytosol)
   Genes: WP_051207462.1

8. 2-C-methyl-D-erythritol 4-phosphate cytidylyltransferase, EC 2.7.7.60
   2-C-methyl-D-erythritol 4-phosphate + CTP + H+ => 4-(cytidine 5'-diphospho)-2-C-methyl-D-erythritol + Diphosphate  (cytosol)
   Genes: WP_028670153.1

9. 4-(cytidine 5'-diphospho)-2-C-methyl-D-erythritol kinase, EC 2.7.1.148
   4-(cytidine 5'-diphospho)-2-C-methyl-D-erythritol + ATP => 2-phospho-4-(cytidine 5'-diphospho)-2-C-methyl-D-erythritol + ADP + H+  (cytosol)
   Genes: WP_028671556.1

10. 2-C-methyl-D-erythritol 2,4-cyclodiphosphate synthase, EC 4.6.1.12
   2-phospho-4-(cytidine 5'-diphospho)-2-C-methyl-D-erythritol => 2-C-methyl-D-erythritol 2,4-cyclodiphosphate + CMP  (cytosol)
   Genes: WP_028670152.1

11. Pyridoxine 5'-phosphate synthase
   1-deoxy-D-xylulose 5-phosphate + NAD+ + O-Phospho-4-hydroxy-L-threonine => CO2 + H+ + 2 H2O + NADH + Pyridoxine 5'-phosphate + Phosphate  (cytosol)
   Genes: WP_028669672.1 and WP_028672564.1

12. Pyridoxine 5'-phosphate oxidase, EC 1.4.3.5
   O2 + Pyridoxine 5'-phosphate => Hydrogen peroxide + Pyridoxal 5'-phosphate  (cytosol)
   Genes: WP_028670239.1 or WP_051207425.1

13. D-alanine transaminase
   D-Alanine + Pyridoxal 5'-phosphate => Pyridoxamine 5'-phosphate + Pyruvate  (cytosol)
   Genes: WP_028670735.1 or WP_051208149.1 or (WP_028670735.1 and WP_051208149.1)

14. Hypothetical enyme, EC 3.1.3.74
   H2O + Pyridoxamine 5'-phosphate => Phosphate + Pyridoxamine  (cytosol)

15. Pyridoxamine 5'-phosphate oxidase, EC 1.4.3.5
   H2O + O2 + Pyridoxamine 5'-phosphate => Hydrogen peroxide + Ammonium + Pyridoxal 5'-phosphate  (cytosol)
   Genes: WP_028670239.1 or WP_051207425.1

16. Alanine transaminase
   L-Alanine + Pyridoxal 5'-phosphate => Pyridoxamine 5'-phosphate + Pyruvate  (cytosol)
   Genes: WP_028670735.1 or WP_051208149.1 or (WP_028670735.1 and WP_051208149.1)

17. Pyridoxal 5-phosphate phosphatase, EC 3.1.3.74
   H2O + Pyridoxal 5'-phosphate => Phosphate + Pyridoxal  (cytosol)
   Genes: WP_028670997.1

18. Pyridoxal kinase, EC 2.7.1.35
   ATP + Pyridoxal => ADP + H+ + Pyridoxal 5'-phosphate  (cytosol)

19. Pyridoxine 5-phosphate phosphatase, EC 3.1.3.74
   H2O + Pyridoxine 5'-phosphate => Phosphate + Pyridoxine  (cytosol)
   Genes: WP_028670997.1

20. Thiazole phosphate synthesis
   ATP + Dehydroglycine + 1-deoxy-D-xylulose 5-phosphate + H+ + IscS with bound sulfur + NADPH => 4-Methyl-5-(2-phosphoethyl)-thiazole + AMP + CO2 + 2 H2O + IscS sulfur acceptor protein + NADP+ + Diphosphate  (cytosol)
   Genes: WP_028669332.1 and WP_028671613.1 and WP_028671615.1 and WP_037337441.1 and WP_037339661.1

21. Thiamine-phosphate diphosphorylase, EC 2.5.1.3
   2-Methyl-4-amino-5-hydroxymethylpyrimidine diphosphate + 4-Methyl-5-(2-phosphoethyl)-thiazole + H+ => Diphosphate + Thiamin monophosphate  (cytosol)
   Genes: WP_028671612.1

22. Thiamine-phosphate kinase, EC 2.7.4.16
   ATP + Thiamin monophosphate => ADP + Thiamine diphosphate  (cytosol)
   Genes: WP_028669332.1 or WP_084649363.1

23. Thiamin pyrophosphatase, EC 3.6.1.15
   H2O + Thiamine diphosphate => H+ + Phosphate + Thiamin monophosphate  (cytosol)
   Genes: WP_084649209.1

24. ISC Cysteine desulfuration
   L-Cysteine + IscS sulfur acceptor protein => L-Alanine + IscS with bound sulfur  (cytosol)
   Genes: WP_037339661.1

25. MoaD sulfuration (nadh, assumed)
   IscS with bound sulfur + MoaD Protein with bound AMP + NADH => AMP + IscS sulfur acceptor protein + MoaD Protein with thiocarboxylate + NAD+  (cytosol)
   Genes: WP_028671509.1 and WP_037339661.1

26. Molybdopterin synthase
   Cyclic pyranopterin monophosphate + Cu2+ + 2 MoaD Protein with thiocarboxylate => 5 H+ + 2 MoaD Protein with carboxylate + Molybdopterin  (cytosol)
   Genes: WP_028671509.1 and WP_028671510.1

27. Molybdopterin synthase sulfurylase
   ATP + H+ + MoaD Protein with carboxylate => MoaD Protein with bound AMP + Diphosphate  (cytosol)
   Genes: WP_037337441.1

28. Molybdopterin adenylyltransferase, EC 2.7.7.75
   ATP + H+ + Molybdopterin => Adenylated molybdopterin + Diphosphate  (cytosol)
   Genes: WP_037339393.1

29. Bis-molybdenum cofactor synthase
   Molybdenum cofactor + Adenylated molybdopterin => AMP + Bis-molybdenum cofactor + Cu2+  (cytosol)
   Genes: WP_028670185.1

30. Bis-molybdopterin guanine dinucleotide synthase (single GDP)
   Bis-molybdenum cofactor + GTP + H+ => Bis-molybdopterin mono-guanine dinucleotide + Diphosphate  (cytosol)
   Genes: WP_028671506.1

31. Bis-molybdopterin guanine dinucleotide synthase
   Bis-molybdopterin mono-guanine dinucleotide + GTP + H+ => Bis-molybdopterin guanine dinucleotide + Diphosphate  (cytosol)
   Genes: WP_028671506.1

32. Molybdenum cofactor synthase
   2 H+ + Molybdate + Adenylated molybdopterin => AMP + Cu2+ + H2O + Molybdenum cofactor  (cytosol)
   Genes: WP_028670185.1

33. Gamma-glutamylcysteine synthetase, EC 6.3.2.2
   ATP + L-Cysteine + L-Glutamate => ADP + Gamma-L-Glutamyl-L-cysteine + H+ + Phosphate  (cytosol)
   Genes: WP_051207545.1

34. Glutathione synthetase, EC 6.3.2.3
   ATP + Gamma-L-Glutamyl-L-cysteine + Glycine => ADP + Reduced glutathione + H+ + Phosphate  (cytosol)
   Genes: WP_028669180.1 or WP_028671624.1

35. Formaldehyde glutathione ligase (spontaneous), EC 4.4.1.22
   Formaldehyde + Reduced glutathione <=> Hydroxymethylglutathione  (cytosol)
   Genes: none (spontaneous)

36. Formaldehyde dehydrogenase, EC 1.1.1, 1.1.1.284
   Hydroxymethylglutathione + NAD+ <=> S-Formylglutathione + H+ + NADH  (cytosol)
   Genes: WP_028670457.1

37. S-Formylglutathione hydralase, EC 3.1.2.12
   S-Formylglutathione + H2O => Formate + Reduced glutathione + H+  (cytosol)
   Genes: WP_028670458.1

38. Glutathione oxidoreductase, EC 1.8.1.7
   Oxidized glutathione + H+ + NADPH <=> 2 Reduced glutathione + NADP+  (cytosol)
   Genes: WP_028669920.1

39. Glutamyl-tRNA synthetase, EC 6.1.1.24
   ATP + L-Glutamate + TRNA (Glu) => AMP + L-Glutamyl-tRNA(Glu) + Diphosphate  (cytosol)
   Genes: WP_028669310.1 or WP_028669841.1

40. Glutamyl-tRNA reductase, EC 1.2.1.70
   L-Glutamyl-tRNA(Glu) + H+ + NADPH => L-Glutamate 1-semialdehyde + NADP+ + TRNA (Glu)  (cytosol)
   Genes: WP_028669705.1

41. Glutamate-1-semialdehyde aminotransferase, EC 5.4.3.8
   L-Glutamate 1-semialdehyde <=> 5-Amino-4-oxopentanoate  (cytosol)
   Genes: WP_028671878.1

42. Porphobilinogen synthase, EC 4.2.1.24
   2 5-Amino-4-oxopentanoate => H+ + 2 H2O + Porphobilinogen  (cytosol)
   Genes: WP_028670235.1

43. Hydroxymethylbilane synthase, EC 4.3.1.8
   H2O + 4 Porphobilinogen => Hydroxymethylbilane + 4 Ammonium  (cytosol)
   Genes: WP_028671142.1

44. Uroporphyrinogen-III synthase, EC 4.2.1.75
   Hydroxymethylbilane => H2O + Uroporphyrinogen III  (cytosol)
   Genes: WP_051207832.1

45. Uroporphyrinogen methyltransferase, EC 2.1.1.107
   2 S-Adenosyl-L-methionine + Uroporphyrinogen III => 2 S-Adenosyl-L-homocysteine + Dihydrosirohydrochlorin + H+  (cytosol)
   Genes: WP_028669759.1 or WP_084649366.1

46. Sirohydrochlorin dehydrogenase (NAD), EC 1.3.1.76
   Dihydrosirohydrochlorin + NAD+ => H+ + NADH + Sirohydrochlorin  (cytosol)
   Genes: WP_028669759.1

47. Sirohydrochlorin ferrochelatase, EC 4.99.1.4
   Fe2+ + Sirohydrochlorin => 3 H+ + Siroheme  (cytosol)
   Genes: WP_028669759.1

48. Uroporphyrinogen decarboxylase (uroporphyrinogen III), EC 4.1.1.37
   4 H+ + Uroporphyrinogen III => 4 CO2 + Coproporphyrinogen III  (cytosol)
   Genes: WP_028671148.1

49. Coproporphyrinogen oxidase (O2 required), EC 1.3.3.3
   Coproporphyrinogen III + 2 H+ + O2 => 2 CO2 + 2 H2O + Protoporphyrinogen IX  (cytosol)
   Genes: WP_028670880.1

50. Protoporphyrinogen oxidase (aerobic), EC 1.3.3.4
   1.5 O2 + Protoporphyrinogen IX => 3 H2O + Protoporphyrin  (cytosol)
   Genes: WP_028671876.1 or WP_051207269.1

51. Ferrochelatase, EC 4.99.1.1
   Fe2+ + Protoporphyrin => 2 H+ + Protoheme  (cytosol)
   Genes: WP_028671372.1

52. Heme O synthase, EC 2.5.1.-
   Farnesyl diphosphate + H2O + Protoheme => Heme O + Diphosphate  (cytosol)
   Genes: WP_028670347.1

53. Oxygen Independent coproporphyrinogen-III oxidase, EC 1.3.99.22
   2 S-Adenosyl-L-methionine + Coproporphyrinogen III => 2 CO2 + 2 5'-Deoxyadenosine + 2 L-Methionine + Protoporphyrinogen IX  (cytosol)
   Genes: WP_028671637.1 or WP_037337217.1

54. 5'-deoxyadenosine nuclosidase
   5'-Deoxyadenosine + H2O => 5'-deoxyribose + Adenine  (cytosol)

55. O-Phospho-4-hydroxy-L-threonine:2-oxoglutarate aminotransferase, EC 2.6.1.52
   L-Glutamate + 2-Oxo-3-hydroxy-4-phosphobutanoate <=> 2-Oxoglutarate + O-Phospho-4-hydroxy-L-threonine  (cytosol)
   Genes: WP_028671401.1

56. 4-Hydroxy-L-threonine synthase, EC 4.2.3.1
   H2O + O-Phospho-4-hydroxy-L-threonine => 4-Hydroxy-L-threonine + Phosphate  (cytosol)
   Genes: WP_028669617.1

57. 4-Hydroxy-L-threonine kinase, EC 2.7.1
   4-Hydroxy-L-threonine + ATP => ADP + H+ + O-Phospho-4-hydroxy-L-threonine  (cytosol)

58. 4-amino-2-methyl-5-phosphomethylpyrimidine synthetase
   5-amino-1-(5-phospho-D-ribosyl)imidazole + H2O => 4-Amino-2-methyl-5-phosphomethylpyrimidine + 2 Formate + 4 H+  (cytosol)
   Genes: WP_051207983.1

59. Phosphomethylpyrimidine kinase, EC 2.7.4.7
   4-Amino-2-methyl-5-phosphomethylpyrimidine + ATP => 2-Methyl-4-amino-5-hydroxymethylpyrimidine diphosphate + ADP  (cytosol)

60. 2-Methyl-4-amino-5-hydroxymethylpyrimidine diphosphatase
   2-Methyl-4-amino-5-hydroxymethylpyrimidine diphosphate + H2O => 4-Amino-2-methyl-5-phosphomethylpyrimidine + H+ + Phosphate  (cytosol)
   Genes: WP_084649209.1

61. 4-amino-2-methyl-5-phosphomethylpyrimidine synthetase
   5-amino-1-(5-phospho-D-ribosyl)imidazole + H2O + NAD+ => 4-Amino-2-methyl-5-phosphomethylpyrimidine + 2 Formate + 3 H+ + NADH  (cytosol)
   Genes: WP_051207983.1

62. Aspartate 1-decarboxylase, EC 4.1.1.15
   L-Aspartate + H+ => Beta-Alanine + CO2  (cytosol)
   Genes: WP_028669302.1

63. Pantothenate synthase, EC 6.3.2.1
   Beta-Alanine + ATP + (R)-Pantoate => AMP + H+ + (R)-Pantothenate + Diphosphate  (cytosol)
   Genes: WP_028669303.1

64. Pantothenate kinase, EC 2.7.1.33
   ATP + (R)-Pantothenate => D-4'-Phosphopantothenate + ADP + H+  (cytosol)
   Genes: WP_037339153.1

65. Phosphopantothenate-cysteine ligase, EC 6.3.2.5
   D-4'-Phosphopantothenate + CTP + L-Cysteine => N-((R)-4-Phosphopantothenoyl)-L-cysteine + CMP + H+ + Diphosphate  (cytosol)
   Genes: WP_028672031.1

66. Phosphopantothenoylcysteine decarboxylase, EC 4.1.1.36
   N-((R)-4-Phosphopantothenoyl)-L-cysteine + H+ => CO2 + Pantetheine 4'-phosphate  (cytosol)
   Genes: WP_028670256.1 or WP_028672031.1

67. Pantetheine-phosphate adenylyltransferase, EC 2.7.7.3
   ATP + H+ + Pantetheine 4'-phosphate => Dephospho-CoA + Diphosphate  (cytosol)
   Genes: WP_028669173.1

68. Dephospho-CoA kinase, EC 2.7.1.24
   ATP + Dephospho-CoA => ADP + CoA + H+  (cytosol)
   Genes: WP_037337191.1

69. L-aspartate oxidase
   L-Aspartate + Ubiquinone-8 => H+ + Iminoaspartate + Ubiquinol-8  (cytosol)
   Genes: WP_028669408.1

70. Quinolinate synthase, EC 2.5.1.72
   Dihydroxyacetone phosphate + Iminoaspartate => 2 H2O + Phosphate + Quinolinate  (cytosol)
   Genes: WP_028670098.1

71. Nicotinate-nucleotide diphosphorylase (carboxylating), EC 2.4.2.19
   2 H+ + 5-Phospho-alpha-D-ribose 1-diphosphate + Quinolinate => CO2 + Nicotinate D-ribonucleotide + Diphosphate  (cytosol)
   Genes: WP_028671238.1

72. L-aspartate oxidase, EC 1.5.99
   L-Aspartate + Fumarate => H+ + Iminoaspartate + Succinate  (cytosol)
   Genes: WP_028669408.1 or WP_028670919.1

73. L-aspartate oxidase, EC 1.4.3.16
   L-Aspartate + O2 => H+ + Hydrogen peroxide + Iminoaspartate  (cytosol)
   Genes: WP_028669408.1

74. Biotin synthase (ala-L producing)
   L-Cysteine + Dethiobiotin => L-Alanine + Biotin + 2 H+  (cytosol)
   Genes: WP_084649421.1

75. Biotin synthase, EC 2.8.1.6
   Dethiobiotin + 2 Sulfur <=> Biotin + Hydrogen sulfide  (cytosol)

76. Biotin synthase, EC 2.8.1.6
   S-Adenosyl-L-methionine + Dethiobiotin + Sulfur => Biotin + 5'-Deoxyadenosine + H+ + L-Methionine  (cytosol)
   Genes: WP_084649421.1

77. Chorismate pyruvate lyase, EC 4.1.3.40
   Chorismate => 4-Hydroxybenzoate + Pyruvate  (cytosol)
   Genes: WP_051208090.1

78. Hydroxybenzoate octaprenyltransferase, EC 2.5.1.39
   4-Hydroxybenzoate + All-trans-Octaprenyl diphosphate => 3-Octaprenyl-4-hydroxybenzoate + Diphosphate  (cytosol)
   Genes: WP_028671813.1

79. Octaprenyl-hydroxybenzoate decarboxylase, EC 4.1.1.98
   3-Octaprenyl-4-hydroxybenzoate + H+ => 2-Octaprenylphenol + CO2  (cytosol)
   Genes: WP_028671168.1

80. 2-Octaprenylphenol hydroxylase
   2-Octaprenylphenol + 0.5 O2 => 2-Octaprenyl-6-hydroxyphenol  (cytosol)
   Genes: WP_028670233.1

81. Cyclic pyranopterin monophosphate synthase, EC 4.1.99.18
   GTP + H2O => Cyclic pyranopterin monophosphate + Diphosphate  (cytosol)
   Genes: WP_028671505.1 and WP_028671508.1

82. 3,4-Dihydroxy-2-butanone-4-phosphate synthase, EC 4.1.99.12
   D-Ribulose 5-phosphate => 3,4-dihydroxy-2-butanone 4-phosphate + Formate + H+  (cytosol)
   Genes: WP_028670316.1 or WP_028670728.1 or WP_084649520.1

83. Riboflavin synthase, EC 2.5.1.78
   4-(1-D-Ribitylamino)-5-aminouracil + 3,4-dihydroxy-2-butanone 4-phosphate => 6,7-Dimethyl-8-(1-D-ribityl)lumazine + 2 H2O + Phosphate  (cytosol)
   Genes: WP_028669379.1 or WP_037338628.1

84. Riboflavin synthase, EC 2.5.1.9
   2 6,7-Dimethyl-8-(1-D-ribityl)lumazine => 4-(1-D-Ribitylamino)-5-aminouracil + Riboflavin  (cytosol)
   Genes: WP_028671449.1 or WP_037338628.1

85. Flavin reductase (NAD), EC 1.5.1.41
   H+ + NADH + Riboflavin => NAD+ + Reduced riboflavin  (cytosol)
   Genes: WP_028671169.1

86. Riboflavin kinase, EC 2.7.1.26
   ATP + Riboflavin => ADP + FMN + H+  (cytosol)
   Genes: WP_028670552.1 or WP_051207220.1

87. FMN adenylyltransferase, EC 2.7.7.2
   ATP + FMN + H+ => FAD + Diphosphate  (cytosol)
   Genes: WP_028670552.1

88. FMN reductase, EC 1.5.1.42
   FMN + H+ + NADH => Reduced FMN + NAD+  (cytosol)
   Genes: WP_028670127.1 or WP_028670440.1 or WP_028671169.1

89. FMN reductase, EC 1.5.1.39
   FMN + H+ + NADPH => Reduced FMN + NADP+  (cytosol)
   Genes: WP_028670440.1 or WP_028671169.1

90. 2,3-dihydroxybenzoylserine hydrolase
   2,3-dihydroxybenzoylserine + H2O => 2,3-Dihydroxybenzoate + L-Serine  (cytosol)

91. 2,3-dihydroxybenzoate adenylate synthase, EC 2.7.7.58
   2,3-Dihydroxybenzoate + ATP => (2,3-Dihydroxybenzoyl)adenylate + Diphosphate  (cytosol)

92. Enterochelin synthase
   3 (2,3-Dihydroxybenzoyl)adenylate + 3 L-seryl-AMP => 6 AMP + Enterochelin + 6 H+  (cytosol)

93. (L-seryl)adenylate synthase
   ATP + H+ + L-Serine <=> Diphosphate + L-seryl-AMP  (cytosol)
   Genes: WP_028671363.1

94. 1-hydroxy-2-methyl-2-(E)-butenyl 4-diphosphate reductase (dmpp), EC 1.17.1.2
   H+ + 1-hydroxy-2-methyl-2-(E)-butenyl 4-diphosphate + NADH => Dimethylallyl diphosphate + H2O + NAD+  (cytosol)
   Genes: WP_028671397.1

95. Dimethylallyltranstransferase, EC 2.5.1.1
   Dimethylallyl diphosphate + Isopentenyl diphosphate => Geranyl diphosphate + Diphosphate  (cytosol)
   Genes: WP_028669230.1

96. Geranyltranstransferase, EC 2.5.1.10
   Geranyl diphosphate + Isopentenyl diphosphate => Farnesyl diphosphate + Diphosphate  (cytosol)
   Genes: WP_028669230.1

97. Octaprenyl pyrophosphate synthase, EC 2.5.1.90
   Farnesyl diphosphate + 5 Isopentenyl diphosphate => All-trans-Octaprenyl diphosphate + 5 Diphosphate  (cytosol)
   Genes: WP_028669392.1

98. 1,4-dihydroxy-2-naphthoate octaprenyltransferase
   1,4-Dihydroxy-2-naphthoate + All-trans-Octaprenyl diphosphate => 2-Demethylmenaquinone 8 + CO2 + H+ + Diphosphate  (cytosol)
   Genes: WP_028671940.1

99. S-adenosylmethione:2-demethylmenaquinone methyltransferase
   2-Demethylmenaquinone 8 + S-Adenosyl-L-methionine => S-Adenosyl-L-homocysteine + H+ + Menaquinone 8  (cytosol)
   Genes: WP_028670234.1 or WP_037338821.1

100. L-aspartate oxidase
   L-Aspartate + Menaquinone 8 => H+ + Iminoaspartate + Menaquinol 8  (cytosol)
   Genes: WP_028669408.1

101. 1,4-dihydroxy-2-naphthoate octaprenyltransferase, EC 2.5.1.74
   1,4-Dihydroxy-2-naphthoate + H+ + All-trans-Octaprenyl diphosphate => 2-Demethylmenaquinol 8 + CO2 + Diphosphate  (cytosol)
   Genes: WP_028671940.1

102. S-adenosylmethione:2-demthylmenaquinole methyltransferase (menaquinone 8), EC 2.1.1.163
   2-Demethylmenaquinol 8 + S-Adenosyl-L-methionine => S-Adenosyl-L-homocysteine + H+ + Menaquinol 8  (cytosol)
   Genes: WP_028670234.1 or WP_028672524.1

103. Undecaprenyl diphosphate synthase, EC 2.5.1, 2.5.1.31, 2.5.1.
   Farnesyl diphosphate + 8 Isopentenyl diphosphate => 8 Diphosphate + Undecaprenyl diphosphate  (cytosol)
   Genes: WP_028670169.1

104. 1-Deoxy-D-xylulose kinase, EC 2.7.1
   ATP + 1-deoxy-D-xylulose => ADP + 1-deoxy-D-xylulose 5-phosphate + H+  (cytosol)
   Genes: WP_028671093.1

105. Erythrose 4-phosphate dehydrogenase, EC 1.2.1.72
   D-Erythrose 4-phosphate + H2O + NAD+ <=> 4-Phospho-D-erythronate + 2 H+ + NADH  (cytosol)
   Genes: WP_028669346.1

106. Erythronate 4-phosphate (4per) dehydrogenase, EC 1.1.1.290
   4-Phospho-D-erythronate + NAD+ <=> H+ + NADH + 2-Oxo-3-hydroxy-4-phosphobutanoate  (cytosol)
   Genes: WP_051207421.1

107. FAD reductase, EC 1.5.1.45
   FAD + H+ + NADH => FADH2 + NAD+  (cytosol)
   Genes: WP_028671169.1

108. Fe(III) reduction
   FADH2 + 2 Fe3+ => FAD + 2 Fe2+ + 2 H+  (cytosol)
   Genes: WP_028671169.1

109. SUF [2Fe-2S] Synthesis II
   ATP + FADH2 + 2 Fe2+ + H2O + SufBCD with bound [2Fe-2S] cluster + 2 SufSE with bound sulfur => ADP + FAD + 7 H+ + Phosphate + SufBCD with two bound [2Fe-2S] clusters + 2 SufSE sulfur acceptor complex  (cytosol)

110. SUF [4Fe-4S] Reduction
   FADH2 + 2 H+ + SufBCD with two bound [2Fe-2S] clusters => FAD + SufBCD with bound [4Fe-4S] cluster  (cytosol)
   Genes: WP_028671706.1 and WP_028671707.1 and WP_051208038.1

111. SUF [4Fe-4S] Transfer
   4 H+ + SufBCD with bound [4Fe-4S] cluster => [4Fe-4S] iron-sulfur cluster + SufBCD scaffold complex  (cytosol)
   Genes: WP_028671703.1 and WP_028671706.1 and WP_028671707.1 and WP_051208038.1

112. Lipoate synthase
   [4Fe-4S] iron-sulfur cluster + 2 S-Adenosyl-L-methionine + H+ + NAD+ + Octanoate (protein bound) => [2Fe-2S] iron-sulfur cluster + 2 5'-Deoxyadenosine + 2 Fe2+ + Lipoate (protein bound) + 2 L-Methionine + NADH  (cytosol)
   Genes: WP_028669422.1

113. Biotin synthase
   [2Fe-2S] iron-sulfur cluster + S-Adenosyl-L-methionine + Dethiobiotin => [2Fe-1S] desulfurated iron-sulfur cluster + Biotin + 5'-Deoxyadenosine + H+ + L-Methionine  (cytosol)
   Genes: WP_084649421.1

114. SUF [2Fe-2S] regeneration
   [2Fe-1S] desulfurated iron-sulfur cluster + ATP + H2O + SufBCD scaffold complex + SufSE with bound sulfur => ADP + 5 H+ + Phosphate + SufBCD with bound [2Fe-2S] cluster + SufSE sulfur acceptor complex  (cytosol)
   Genes: WP_028671701.1 and WP_028671704.1 and WP_028671706.1 and WP_028671707.1 and WP_051208038.1

115. SUF [2Fe-2S] Transfer
   4 H+ + SufBCD with bound [2Fe-2S] cluster => [2Fe-2S] iron-sulfur cluster + SufBCD scaffold complex  (cytosol)
   Genes: WP_028671703.1 and WP_028671706.1 and WP_028671707.1 and WP_051208038.1

116. SUF Cysteine desulfuration
   L-Cysteine + SufSE sulfur acceptor complex => L-Alanine + SufSE with bound sulfur  (cytosol)
   Genes: WP_028671701.1 and WP_028671704.1

117. Glutathione hydralase (periplasmic), EC 3.4.19, 3.4.19.13
   Reduced glutathione + H2O => Cys-Gly + L-Glutamate  (periplasm)

118. GTP cyclohydrolase I, EC 3.5.4.16
   GTP + H2O => 2-Amino-4-hydroxy-6-(erythro-1,2,3-trihydroxypropyl)dihydropteridine triphosphate + Formate + H+  (cytosol)
   Genes: WP_028669656.1 or WP_028671764.1

119. Dihydroneopterin triphosphate pyrophosphatase, EC 3.6.1.67
   2-Amino-4-hydroxy-6-(erythro-1,2,3-trihydroxypropyl)dihydropteridine triphosphate + H2O => Dihydroneopterin monophosphate + H+ + Diphosphate  (cytosol)
   Genes: WP_028669446.1 or WP_028670118.1 or WP_028670770.1 or WP_028670826.1 or WP_037340801.1

120. Dihydroneopterin monophosphate dephosphorylase, EC 3.6.1.-
   Dihydroneopterin monophosphate + H2O => Dihydroneopterin + Phosphate  (cytosol)
   Genes: WP_028670118.1 or WP_028670770.1 or WP_028670826.1

121. Dihydroneopterin aldolase reversible, EC 4.1.2.25
   Dihydroneopterin <=> 6-hydroxymethyl dihydropterin + Glycolaldehyde  (cytosol)

122. 6-hydroxymethyl-dihydropterin pyrophosphokinase, EC 2.7.6.3
   6-hydroxymethyl dihydropterin + ATP => 6-hydroxymethyl-dihydropterin pyrophosphate + AMP + H+  (cytosol)
   Genes: WP_028669305.1

123. GTP cyclohydrolase II (25drapp), EC 3.5.4.25
   GTP + 3 H2O => 2,5-Diamino-6-(ribosylamino)-4-(3H)-pyrimidinone 5'-phosphate + Formate + 2 H+ + Diphosphate  (cytosol)
   Genes: WP_084649520.1

124. Diaminohydroxyphosphoribosylaminopryrimidine deaminase (25drapp), EC 3.5.4.26
   2,5-Diamino-6-(ribosylamino)-4-(3H)-pyrimidinone 5'-phosphate + H+ + H2O => 5-Amino-6-(5'-phosphoribosylamino)uracil + Ammonium  (cytosol)
   Genes: WP_028672603.1 or WP_037338631.1

125. 5-amino-6-(5-phosphoribosylamino)uracil reductase, EC 1.1.1.193
   5-Amino-6-(5'-phosphoribosylamino)uracil + H+ + NADPH => 5-Amino-6-(5'-phosphoribitylamino)uracil + NADP+  (cytosol)
   Genes: WP_028672603.1 or WP_037338631.1

126. Pyrimidine phosphatase, EC 3.1.3.-
   5-Amino-6-(5'-phosphoribitylamino)uracil + H2O => 4-(1-D-Ribitylamino)-5-aminouracil + Phosphate  (cytosol)
   Genes: WP_028671478.1

127. GTP diphosphokinase, EC 2.7.6.5
   ATP + GTP => AMP + Guanosine 3'-diphosphate 5'-triphosphate + H+  (cytosol)
   Genes: WP_028669398.1

128. Guanosine-5'-triphosphate,3'-diphosphate diphosphatase, EC 3.6.1.40
   Guanosine 3'-diphosphate 5'-triphosphate + H2O => H+ + Phosphate + Guanosine 3',5'-bis(diphosphate)  (cytosol)
   Genes: WP_028670217.1 or WP_028671646.1

129. Guanosine-3',5'-bis(diphosphate) 3'-diphosphatase, EC 3.1.7.2
   H2O + Guanosine 3',5'-bis(diphosphate) => GDP + Diphosphate  (cytosol)
   Genes: WP_028670270.1

130. 1-hydroxy-2-methyl-2-(E)-butenyl 4-diphosphate reductase (ipdp), EC 1.17.1.2
   H+ + 1-hydroxy-2-methyl-2-(E)-butenyl 4-diphosphate + NADH => H2O + Isopentenyl diphosphate + NAD+  (cytosol)
   Genes: WP_028670548.1 or WP_028671397.1

131. Lipoyl(octanoyl) transferase
   H+ + Octanoyl-ACP (n-C8:0ACP) => Acyl carrier protein + Octanoate (protein bound)  (cytosol)
   Genes: WP_084649168.1

132. 3-methyl-2-oxobutanoate hydroxymethyltransferase, EC 2.1.2.11
   3-Methyl-2-oxobutanoate + H2O + 5,10-Methylenetetrahydrofolate => 2-Dehydropantoate + 5,6,7,8-Tetrahydrofolate  (cytosol)
   Genes: WP_037336937.1

133. 2-dehydropantoate 2-reductase, EC 1.1.1.169
   2-Dehydropantoate + H+ + NADPH => NADP+ + (R)-Pantoate  (cytosol)
   Genes: WP_028672554.1 or WP_037341082.1 or WP_051208308.1

134. NAD diphosphatase, EC 3.6.1.9
   H2O + NAD+ => AMP + 2 H+ + NMN  (cytosol)
   Genes: WP_028669868.1 or WP_084649257.1

135. Nicotinamide-nucleotide adenylyltransferase, EC 2.7.7.18
   ATP + H+ + NMN => NAD+ + Diphosphate  (cytosol)
   Genes: WP_028670777.1 or WP_028672666.1 or WP_084649171.1

136. NAD kinase, EC 2.7.1.23
   ATP + NAD+ => ADP + H+ + NADP+  (cytosol)
   Genes: WP_028669817.1

137. NAD synthase (nh3), EC 6.3.1.5
   ATP + Deamino-NAD+ + Ammonium => AMP + H+ + NAD+ + Diphosphate  (cytosol)
   Genes: WP_051207624.1

138. Naphthoate synthase, EC 4.1.3.36
   O-Succinylbenzoyl-CoA => CoA + 1,4-Dihydroxy-2-naphthoate  (cytosol)
   Genes: WP_028672587.1

139. Ribosylnicotinamide kinase, EC 2.7.1.22
   ATP + N Ribosylnicotinamide C11H15N2O5 => ADP + H+ + NMN  (cytosol)
   Genes: WP_028670777.1

140. Tyrosine lyase, EC 4.1.99.19
   S-Adenosyl-L-methionine + NADPH + L-Tyrosine => P-Cresol + 5'-Deoxyadenosine + Dehydroglycine + H+ + L-Methionine + NADP+  (cytosol)
   Genes: WP_028671614.1

Genes: WP_084649209.1, WP_028669617.1, WP_028669937.1, WP_084649231.1, WP_028670993.1, WP_028670994.1, WP_084649236.1, WP_028671596.1, WP_028670735.1, WP_051208149.1, WP_028670234.1, WP_028672524.1, WP_037338821.1, WP_051207983.1, WP_028672603.1, WP_037338631.1, WP_028669302.1, WP_028669408.1, WP_028670919.1, WP_028670185.1, WP_028671506.1, WP_084649421.1, WP_028671556.1, WP_051208090.1, WP_028671505.1, WP_028671508.1, WP_028670880.1, WP_028671637.1, WP_037337217.1, WP_028670316.1, WP_028670728.1, WP_084649520.1, WP_028670864.1, WP_028669852.1, WP_028671940.1, WP_028669188.1, WP_028669230.1, WP_028671397.1, WP_028670118.1, WP_028670770.1, WP_028670826.1, WP_028669446.1, WP_037340801.1, WP_037337191.1, WP_028672554.1, WP_037341082.1, WP_051208308.1, WP_051207462.1, WP_028669229.1, WP_028671093.1, WP_028669346.1, WP_028671169.1, WP_028670457.1, WP_028671372.1, WP_028670552.1, WP_028670127.1, WP_028670440.1, WP_028671878.1, WP_051207545.1, WP_028669705.1, WP_028669310.1, WP_028669841.1, WP_028669920.1, WP_028669180.1, WP_028671624.1, WP_028669656.1, WP_028671764.1, WP_028670217.1, WP_028671646.1, WP_028669398.1, WP_028671813.1, WP_028670347.1, WP_028671142.1, WP_028669305.1, WP_037339661.1, WP_028670548.1, WP_084649168.1, WP_028669422.1, WP_028670152.1, WP_028670153.1, WP_028671509.1, WP_037336937.1, WP_037339393.1, WP_028671510.1, WP_037337441.1, WP_028669868.1, WP_084649257.1, WP_028669817.1, WP_051207624.1, WP_028670777.1, WP_028672666.1, WP_084649171.1, WP_028671238.1, WP_028672587.1, WP_028669392.1, WP_028671401.1, WP_028671168.1, WP_028670233.1, WP_028669303.1, WP_028670239.1, WP_051207425.1, WP_028669672.1, WP_028672564.1, WP_028670997.1, WP_051207421.1, WP_028671478.1, WP_037339153.1, WP_028670235.1, WP_028670256.1, WP_028672031.1, WP_028670270.1, WP_028671876.1, WP_051207269.1, WP_028669173.1, WP_028670098.1, WP_051207220.1, WP_028669379.1, WP_037338628.1, WP_028671449.1, WP_028671701.1, WP_028671704.1, WP_028671706.1, WP_028671707.1, WP_051208038.1, WP_028671703.1, WP_028671363.1, WP_028670458.1, WP_028669759.1, WP_028669332.1, WP_028671613.1, WP_028671615.1, WP_084649363.1, WP_028671612.1, WP_028671614.1, WP_028670169.1, WP_084649366.1, WP_051207832.1, WP_028671148.1

Subsystem: Cofactor and Prosthetic Group Biosynthesis